AGORA2 Acinetobacter pittii AP 882: Vitamin B2 metabolism
Organism: Acinetobacter pittii AP 882
12 reactions and 12 genes.

reaction | equation | compartment | EC | gene rule | PMID
3,4-Dihydroxy-2-butanone-4-phosphate synthase | D-ribulose 5-phosphate(2-) → 3,4-dihydroxy-2-butanone 4-phosphate + Formate + H+ | cytosol | 4.1.99.12 | (Acinetobacter_pittii_AP_882__.RAST.CDS.877 or Acinetobacter_pittii_AP_882__.RAST.CDS.1879) and (Acinetobacter_pittii_AP_882__.RAST.CDS.877 or Acinetobacter_pittii_AP_882__.RAST.CDS.559) | -
riboflavin synthase | 4-(1-D-Ribitylamino)-5-aminouracil + 3,4-dihydroxy-2-butanone 4-phosphate → 6,7-Dimethyl-8-(1-D-ribityl)lumazine + 2 H2O + phosphate | cytosol | 2.5.1.9 | Acinetobacter_pittii_AP_882__.RAST.CDS.878 | -
riboflavin synthase | 2 6,7-Dimethyl-8-(1-D-ribityl)lumazine → 4-(1-D-Ribitylamino)-5-aminouracil + Riboflavin | cytosol | 2.5.1.9 | Acinetobacter_pittii_AP_882__.RAST.CDS.1254 | -
Riboflavin Kinase | ATP + Riboflavin → ADP + FMN + H+ | cytosol | 2.7.1.26 | Acinetobacter_pittii_AP_882__.RAST.CDS.1015 and Acinetobacter_pittii_AP_882__.RAST.CDS.1015 | -
FMN Adenylyltransferase | ATP + FMN + H+ → FAD + Diphosphate | cytosol | 2.7.7.2 | Acinetobacter_pittii_AP_882__.RAST.CDS.1015 and Acinetobacter_pittii_AP_882__.RAST.CDS.1015 | -
FMN reductase | FMN + H+ + NADH → Reduced FMN + NAD+ | cytosol | 1.5.1.29 | Acinetobacter_pittii_AP_882__.RAST.CDS.788 | -
GTP cyclohydrolase II | GTP + 3 H2O → 2,5-Diamino-6-hydroxy-4-(5-phosphoribosylamino)-pyrimidine + Formate + 2 H+ + Diphosphate | cytosol | 3.5.4.25 | Acinetobacter_pittii_AP_882__.RAST.CDS.559 or Acinetobacter_pittii_AP_882__.RAST.CDS.877 | -
diaminohydroxyphosphoribosylaminopyrimidine deaminase | 2,5-Diamino-6-hydroxy-4-(5-phosphoribosylamino)-pyrimidine + H2O + H+ → 5-Amino-6-(5-phosphoribosylamino)uracil + Ammonium | cytosol | 3.5.4.26 | Acinetobacter_pittii_AP_882__.RAST.CDS.1252 and Acinetobacter_pittii_AP_882__.RAST.CDS.1252 | -
5-amino-6-(5-phosphoribosylamino)uracil reductase | 5-Amino-6-(5-phosphoribosylamino)uracil + H+ + NADPH → 5-Amino-6-(5-phosphoribitylamino)uracil + NADP+ | cytosol | 1.1.1.193 | Acinetobacter_pittii_AP_882__.RAST.CDS.1252 | -
pyrimidine phosphatase | 5-Amino-6-(5-phosphoribitylamino)uracil + H2O → 4-(1-D-Ribitylamino)-5-aminouracil + phosphate | cytosol | 3.1.3.- | - | -
GTP diphosphokinase | ATP + GTP → AMP + Guanosine 3-diphosphate 5-triphosphate + H+ | cytosol | 2.7.6.5 | Acinetobacter_pittii_AP_882__.RAST.CDS.1673 or Acinetobacter_pittii_AP_882__.RAST.CDS.627 | -
5-Nucleotidase (dTMP) | H2O + NMN → phosphate + N-Ribosylnicotinamide | cytosol | 3.1.3.35, 3.1.3.5, 3.1.3.89 | Acinetobacter_pittii_AP_882__.RAST.CDS.2847 or Acinetobacter_pittii_AP_882__.RAST.CDS.2845 | -

Genes: Acinetobacter_pittii_AP_882__.RAST.CDS.1252, Acinetobacter_pittii_AP_882__.RAST.CDS.877, Acinetobacter_pittii_AP_882__.RAST.CDS.1879, Acinetobacter_pittii_AP_882__.RAST.CDS.559, Acinetobacter_pittii_AP_882__.RAST.CDS.1015, Acinetobacter_pittii_AP_882__.RAST.CDS.788, Acinetobacter_pittii_AP_882__.RAST.CDS.1673, Acinetobacter_pittii_AP_882__.RAST.CDS.627, Acinetobacter_pittii_AP_882__.RAST.CDS.2847, Acinetobacter_pittii_AP_882__.RAST.CDS.2845, Acinetobacter_pittii_AP_882__.RAST.CDS.878, Acinetobacter_pittii_AP_882__.RAST.CDS.1254